# O-Antigen nucleotide sugar biosynthesis - Yinghuangia sp. ASG 101
KEGG pathway yia00541
Organism: Yinghuangia sp. ASG 101 (Prokaryotes > Bacteria > Actinomycetota > Yinghuangia)
Genes are placed on KEGG's reference pathway by orthology. The organism may not use every step.
Class: Metabolism > Glycan biosynthesis and metabolism

dTDP-L-Rha biosynthesis, Glc-1P => dTDP-L-Rha (module M00793, partly present)
1. D-Glucose 1-phosphate => dTDP-glucose. dTTP + D-Glucose 1-phosphate <=> Diphosphate + dTDP-glucose (R02328, EC 2.7.7.24). Catalysed by glucose-1-phosphate thymidylyltransferase: LO772_07275.
2. dTDP-glucose => dTDP-4-oxo-6-deoxy-D-glucose. dTDP-glucose <=> dTDP-4-oxo-6-deoxy-D-glucose + H2O (R06513, EC 4.2.1.46). Catalysed by dTDP-glucose 4,6-dehydratase: rfbB (LO772_07280).
3. dTDP-4-oxo-6-deoxy-D-glucose => dTDP-4-dehydro-beta-L-rhamnose. Reaction R06514. No gene is listed for this step.
4. dTDP-4-dehydro-beta-L-rhamnose => dTDP-L-rhamnose. Reaction R02777. No gene is listed for this step.

Further reactions
* UDP-glucose => UDP-glucuronate. UDP-glucose + H2O + 2 NAD+ <=> UDP-glucuronate + 2 NADH + 2 H+ (R00286, EC 1.1.1.22). Catalysed by UDPglucose 6-dehydrogenase: LO772_21500.
* UDP-N-acetyl-alpha-D-glucosamine => UDP-N-acetyl-2-amino-2-deoxy-D-glucuronate. UDP-N-acetyl-alpha-D-glucosamine + 2 NAD+ + H2O <=> UDP-N-acetyl-2-amino-2-deoxy-D-glucuronate + 2 NADH + 2 H+ (R00421, EC 1.1.1.136). Catalysed by UDP-N-acetyl-D-glucosamine dehydrogenase: LO772_13430.
* UDP-2-acetamido-3-amino-2,3-dideoxy-alpha-D-glucuronate => UDP-2,3-diacetamido-2,3-dideoxy-alpha-D-glucuronate. Acetyl-CoA + UDP-2-acetamido-3-amino-2,3-dideoxy-alpha-D-glucuronate <=> CoA + UDP-2,3-diacetamido-2,3-dideoxy-alpha-D-glucuronate (R10100, EC 2.3.1.201). Catalysed by UDP-2-acetamido-3-amino-2,3-dideoxy-glucuronate N-acetyltransferase: LO772_21605.
* UDP-N-acetyl-alpha-D-glucosamine <=> UDP-N-acetyl-D-mannosamine (R00420, EC 5.1.3.14). Catalysed by UDP-N-acetylglucosamine 2-epimerase (non-hydrolysing): wecB (LO772_21625).
* D-Mannose 1-phosphate <=> GDP-mannose. GTP + D-Mannose 1-phosphate <=> Diphosphate + GDP-mannose (R00885, EC 2.7.7.13). Catalysed by mannose-1-phosphate guanylyltransferase / phosphomannomutase: LO772_28675.
* D-Glucose 1-phosphate <=> UDP-glucose. UTP + D-Glucose 1-phosphate <=> Diphosphate + UDP-glucose (R00289, EC 2.7.7.9). Catalysed by UTP--glucose-1-phosphate uridylyltransferase: LO772_20530.
* N-Acetyl-alpha-D-glucosamine 1-phosphate => UDP-N-acetyl-alpha-D-glucosamine. UTP + N-Acetyl-alpha-D-glucosamine 1-phosphate <=> Diphosphate + UDP-N-acetyl-alpha-D-glucosamine (R00416, EC 2.7.7.23). Catalysed by bifunctional UDP-N-acetylglucosamine pyrophosphorylase / glucosamine-1-phosphate N-acetyltransferase: glmU (LO772_13505).
